Various types of N-glycan biosynthesis - Peromyscus maniculatus bairdii (prairie deer mouse)
KEGG pathway pmav00513
Organism: Peromyscus maniculatus bairdii (prairie deer mouse) (Eukaryotes > Animals > Mammals > Rodents)
Projected from a reference pathway through KEGG orthologs, so not all of it need apply to this organism.
Only part of this genome's gene assignments is listed here.
Class: Metabolism > Glycan biosynthesis and metabolism

## Reactions
* (Glc)3 (GlcNAc)2 (Man)9 (PP-Dol)1 + Protein asparagine => Dolichyl diphosphate + (Glc)3 (GlcNAc)2 (Man)9 (Asn)1. Protein asparagine + G00008 <=> Dolichyl diphosphate + G00009 (R05976, EC 2.4.99.18). Catalysed by dolichyl-diphosphooligosaccharide---protein glycosyltransferase subunit 4: Ost4 (102928680), 143272133; dolichyl-diphosphooligosaccharide---protein glycosyltransferase: Stt3a (102905317), Stt3b (102921481); dolichyl-diphosphooligosaccharide---protein glycosyltransferase subunit 1 (ribophorin I): Rpn1 (102929001); dolichyl-diphosphooligosaccharide---protein glycosyltransferase subunit 2 (ribophorin II): Rpn2 (102910787); dolichyl-diphosphooligosaccharide---protein glycosyltransferase subunit DAD1/OST2: Dad1 (102917572); dolichyl-diphosphooligosaccharide---protein glycosyltransferase subunit DDOST/WBP1: Ddost (102904960); dolichyl-diphosphooligosaccharide---protein glycosyltransferase subunit MAGT1/TUSC3: Magt1 (102903054), Tusc3 (102909452); oligosaccharyltransferase complex subunit OSTC: Ostc (102906862); transmembrane protein 258: Tmem258 (102926575).
* (GlcNAc)2 (Man)9 (Asn)1 => (GlcNAc)2 (Man)8 (Asn)1. H2O + G00011 <=> D-Mannose + G10694 (R06722, EC 3.2.1.209). Catalysed by endoplasmic reticulum Man9GlcNAc2 1,2-alpha-mannosidase: Man1b1 (102903613).
* (GlcNAc)2 (Man)8 (Asn)1 => (GlcNAc)2 (Man)5 (Asn)1. G10694 + 3 H2O <=> G00012 + 3 D-Mannose (R12479, EC 3.2.1.113). Catalysed by mannosyl-oligosaccharide alpha-1,2-mannosidase: Man1a1 (102912606), Man1c1 (102915959), Man1a2 (102917574).
* (GlcNAc)2 (Man)5 (Asn)1 => (GlcNAc)3 (Man)5 (Asn)1. UDP-N-acetyl-D-glucosamine + G00012 <=> UDP + G00013 (R05983, EC 2.4.1.101). Catalysed by alpha-1,3-mannosyl-glycoprotein beta-1,2-N-acetylglucosaminyltransferase: Mgat1 (102916427).
* (GlcNAc)3 (Man)5 (Asn)1 => (GlcNAc)3 (Man)3 (Asn)1. G00013 + 2 H2O <=> G00014 + 2 alpha-D-Mannose (R05984, EC 3.2.1.114). Catalysed by alpha-mannosidase II: Man2a2 (102912707), Man2a1 (102926665).
* (GlcNAc)3 (Man)3 (Asn)1 => (GlcNAc)4 (Man)3 (Asn)1. UDP-N-acetyl-D-glucosamine + G00014 <=> UDP + G00015 (R05985, EC 2.4.1.143). Catalysed by alpha-1,6-mannosyl-glycoprotein beta-1,2-N-acetylglucosaminyltransferase: Mgat2 (102928624).
* (GlcNAc)4 (Man)3 (Asn)1 => Core fucose. GDP-L-fucose + G00015 <=> GDP + Core fucose (R05988, EC 2.4.1.68). Catalysed by glycoprotein 6-alpha-L-fucosyltransferase: Fut8 (102919756).
* Core fucose => (Gal)2 (GlcNAc)4 (LFuc)1 (Man)3 (Asn)1. 2 UDP-D-galactose + Core fucose <=> 2 UDP + G00017 (R05989, EC 2.4.1.38). Catalysed by beta-1,4-galactosyltransferase 1: B4galt1 (102919660); beta-1,4-galactosyltransferase 2: B4galt2 (102923300); beta-1,4-galactosyltransferase 3: B4galt3 (102918610).
* (GlcNAc)3 (Man)3 (Asn)1 => (GlcNAc)3 (LFuc)1 (Man)3 (Asn)1. GDP-L-fucose + G00014 <=> GDP + G10770 (R09319, EC 2.4.1.68). Catalysed by glycoprotein 6-alpha-L-fucosyltransferase: Fut8.
* (Gal)1 (GlcNAc)3 (LFuc)1 (Man)3 (Asn)1 => (Gal)1 (GlcNAc)2 (LFuc)1 (Man)3 (Asn)1. G13057 + H2O <=> N-Acetyl-D-glucosamine + G13058 (R09323, EC 3.2.1.52). Catalysed by hexosaminidase: Hexd (102905080).
* UDP-N-acetyl-D-glucosamine + N-Acetyl-D-glucosaminyldiphosphodolichol <=> UDP + N,N'-Chitobiosyldiphosphodolichol (R05970, EC 2.4.1.141). Catalysed by beta-1,4-N-acetylglucosaminyltransferase: Alg13 (102904700); beta-1,4-N-acetylglucosaminyltransferase: Alg14 (102923803).
* GDP-D-mannose + N,N'-Chitobiosyldiphosphodolichol <=> GDP + G00003 (R05972, EC 2.4.1.142). Catalysed by beta-1,4-mannosyltransferase: Alg1 (102919298).
* GDP-D-mannose + G00003 <=> GDP + G00004 (R05973, EC 2.4.1.132). Catalysed by alpha-1,3/alpha-1,6-mannosyltransferase: Alg2 (102918020).
* UDP-N-acetyl-D-glucosamine + G00015 <=> UDP + G00020 (R05987, EC 2.4.1.145). Catalysed by alpha-1,3-mannosylglycoprotein beta-1,4-N-acetylglucosaminyltransferase A/B: Mgat4a (102905061), Mgat4b (102907569).
* G00005 + GDP-D-mannose <=> G10526 + GDP (R06127, EC 2.4.1.131). Catalysed by alpha-1,2-mannosyltransferase: Alg11 (102904647).
* G10526 + GDP-D-mannose <=> G00006 + GDP (R06128, EC 2.4.1.131). Catalysed by alpha-1,2-mannosyltransferase: Alg11.
* GDP-D-mannose + G00004 <=> GDP + G00005 (R06238, EC 2.4.1.257). Catalysed by alpha-1,3/alpha-1,6-mannosyltransferase: Alg2.
* Dolichyl phosphate D-mannose + G00006 <=> Dolichyl phosphate + G10595 (R06258, EC 2.4.1.258). Catalysed by alpha-1,3-mannosyltransferase: Alg3 (102915496).
* Dolichyl phosphate D-mannose + G10596 <=> Dolichyl phosphate + G10597 (R06260, EC 2.4.1.260). Catalysed by alpha-1,6-mannosyltransferase: Alg12 (102912336).
* Dolichyl phosphate D-mannose + G10597 <=> Dolichyl phosphate + G00007 (R06261, EC 2.4.1.261). Catalysed by alpha-1,2-mannosyltransferase: Alg9 (102905219).

## Interactions and regulation (reference wiring, genes placed by orthology)
* Man1b1 is linked to Man1a1/Man1c1/Man1a2 (relation type not given).
* Man1a1/Man1c1/Man1a2 is linked to Mgat1 (relation type not given).
* Mgat1 is linked to Man2a2/Man2a1 (relation type not given).
* Man2a2/Man2a1 is linked to Mgat2 (relation type not given).

## Other genes on the map
* St3gal3 (102924225): N-acetyllactosaminide alpha-2,3-sialyltransferase (sialyltransferase 6) [K00781; EC 2.4.3.6]
* B4galnt3 (102915211): beta-1,4-N-acetylgalactosaminyltransferase 3 [K09656; EC 2.4.1.244]
* B4galnt4 (102903400): beta-1,4-N-acetylgalactosaminyltransferase 4 [K09657; EC 2.4.1.244]
* Chst8 (102918903): carbohydrate 4-sulfotransferase 8 [K09672; EC 2.8.2.-]
* Chst9 (102927941): carbohydrate 4-sulfotransferase 9 [K09673; EC 2.8.2.-]
* Hexa (102924069): hexosaminidase [K12373; EC 3.2.1.52]
* Mgat4c (102903608): alpha-1,3-mannosylglycoprotein beta-1,4-N-acetylglucosaminyltransferase C [K13748; EC 2.4.1.201, 2.4.1.145]

## Modules complete in this genome
* N-glycosylation by oligosaccharyltransferase (M00072)
